O-Antigen nucleotide sugar biosynthesis - Paenimyroides aestuarii
KEGG pathway paae00541
Organism: Paenimyroides aestuarii (Prokaryotes > Bacteria > Bacteroidota > Paenimyroides)
The steps and any description are KEGG's general ones. This genome's genes are matched to them by orthology.
Class: Metabolism > Glycan biosynthesis and metabolism

The O-antigen is a repetitive glycan polymer with a repeat unit of two to six sugar residues, and comprises the outermost and immunogenic domain of the lipopolysaccharide (map00540). Most of the sugar residues are derived from nucleotide sugars and the genes for their biosynthesis seem to be well conserved among Gram-negative bacterial species. They include UDP-sugars synthesized from Glc-1P via UDP-Glc or from GlcNAc-1P via UDP-GlcNAc, GDP-sugars synthesized from Fru-6P via GDP-Man, and dTDP-sugars and CDP-sugars synthesized from Glc-1P via dTDP-Glc and CDP-Glc, respectively. CMP-sugars are also synthesized from UDP-GlcNAc. The O-antigen nucleotide sugar biosynthesis genes often form gene clusters with glycosyltransferase genes and other processing genes such as for translocation and polymerization.

CMP-KDO biosynthesis, ribulose-5P => CMP-KDO (module M00063, complete in this genome)
(1) D-Ribulose 5-phosphate <=> D-Arabinose 5-phosphate. D-Arabinose 5-phosphate <=> D-Ribulose 5-phosphate (R01530, EC 5.3.1.13). Catalysed by arabinose-5-phosphate isomerase: NPX36_14180.
(2) D-Arabinose 5-phosphate => 3-Deoxy-D-manno-octulosonate 8-phosphate. 3-Deoxy-D-manno-octulosonate 8-phosphate + Orthophosphate <=> Phosphoenolpyruvate + D-Arabinose 5-phosphate + H2O (R03254, EC 2.5.1.55). Catalysed by 2-dehydro-3-deoxyphosphooctonate aldolase (KDO 8-P synthase): kdsA (NPX36_12650).
(3) 3-Deoxy-D-manno-octulosonate 8-phosphate => 3-Deoxy-D-manno-octulosonate. 3-Deoxy-D-manno-octulosonate 8-phosphate + H2O <=> 3-Deoxy-D-manno-octulosonate + Orthophosphate (R03350, EC 3.1.3.45). Catalysed by 3-deoxy-D-manno-octulosonate 8-phosphate phosphatase (KDO 8-P phosphatase): NPX36_12715.
(4) 3-Deoxy-D-manno-octulosonate => CMP-3-deoxy-D-manno-octulosonate. CTP + 3-Deoxy-D-manno-octulosonate <=> Diphosphate + CMP-3-deoxy-D-manno-octulosonate (R03351, EC 2.7.7.38). Catalysed by 3-deoxy-manno-octulosonate cytidylyltransferase (CMP-KDO synthetase): kdsB (NPX36_08450).

dTDP-L-Rha biosynthesis, Glc-1P => dTDP-L-Rha (module M00793, complete in this genome)
(1) D-Glucose 1-phosphate => dTDP-glucose. dTTP + D-Glucose 1-phosphate <=> Diphosphate + dTDP-glucose (R02328, EC 2.7.7.24). Catalysed by glucose-1-phosphate thymidylyltransferase: NPX36_05300, rfbA (NPX36_13270).
(2) dTDP-glucose => dTDP-4-oxo-6-deoxy-D-glucose. dTDP-glucose <=> dTDP-4-oxo-6-deoxy-D-glucose + H2O (R06513, EC 4.2.1.46). Catalysed by dTDP-glucose 4,6-dehydratase: NPX36_05685, rfbB (NPX36_10795).
(3) dTDP-4-oxo-6-deoxy-D-glucose <=> dTDP-4-dehydro-beta-L-rhamnose (R06514, EC 5.1.3.13). Catalysed by dTDP-4-dehydrorhamnose 3,5-epimerase: rfbC (NPX36_10800).
(4) dTDP-4-dehydro-beta-L-rhamnose => dTDP-L-rhamnose. dTDP-L-rhamnose + NADP+ <=> dTDP-4-dehydro-beta-L-rhamnose + NADPH + H+ (R02777, EC 1.1.1.133). Catalysed by dTDP-4-dehydrorhamnose reductase: rfbD (NPX36_10805).

CMP-Pse5Ac7Ac biosynthesis, UDP-GlcNAc => CMP-Pse5Ac7Ac (module M01007, partly present)
(1) UDP-N-acetyl-alpha-D-glucosamine => UDP-2-acetamido-2,6-dideoxy-beta-L-arabino-hexos-4-ulose. UDP-N-acetyl-alpha-D-glucosamine <=> UDP-2-acetamido-2,6-dideoxy-beta-L-arabino-hexos-4-ulose + H2O (R09697, EC 4.2.1.115). Catalysed by UDP-N-acetylglucosamine 4,6-dehydratase: pseB (NPX36_13265).
(2) UDP-2-acetamido-2,6-dideoxy-beta-L-arabino-hexos-4-ulose => UDP-4-amino-4,6-dideoxy-N-acetyl-beta-L-altrosamine. Reaction R09825. No gene is listed for this step.
(3) UDP-4-amino-4,6-dideoxy-N-acetyl-beta-L-altrosamine => UDP-2,4-bis(acetamido)-2,4,6-trideoxy-beta-L-altropyranose. Reaction R09842. No gene is listed for this step.
(4) UDP-2,4-bis(acetamido)-2,4,6-trideoxy-beta-L-altropyranose => 2,4-Bis(acetamido)-2,4,6-trideoxy-beta-L-altropyranose. Reaction R09834. No gene is listed for this step.
(5) 2,4-Bis(acetamido)-2,4,6-trideoxy-beta-L-altropyranose => Pseudaminic acid. 2,4-Bis(acetamido)-2,4,6-trideoxy-beta-L-altropyranose + Phosphoenolpyruvate + H2O <=> Pseudaminic acid + Orthophosphate (R09841, EC 2.5.1.97). Catalysed by pseudaminic acid synthase: pseI (NPX36_13245).
(6) Pseudaminic acid => CMP-pseudaminic acid. Pseudaminic acid + CTP <=> CMP-pseudaminic acid + Diphosphate (R09843, EC 2.7.7.81). Catalysed by pseudaminic acid cytidylyltransferase: pseF (NPX36_13255).

UDP-GalNAcA biosynthesis, UDP-GlcNAc => UDP-GalNAcA (module M01036, partly present)
(1) UDP-N-acetyl-alpha-D-glucosamine => UDP-N-acetyl-2-amino-2-deoxy-D-glucuronate. UDP-N-acetyl-alpha-D-glucosamine + 2 NAD+ + H2O <=> UDP-N-acetyl-2-amino-2-deoxy-D-glucuronate + 2 NADH + 2 H+ (R00421, EC 1.1.1.136). Catalysed by UDP-N-acetyl-D-glucosamine/UDP-N-acetyl-D-galactosamine dehydrogenase: NPX36_10780.
(2) UDP-N-acetyl-2-amino-2-deoxy-D-glucuronate <=> UDP-N-acetyl-D-galactosaminuronic acid. Reaction R08706. No gene is listed for this step.
(3) From the substrate of step 1: UDP-N-acetyl-alpha-D-glucosamine => UDP-N-acetyl-D-galactosamine. Reaction R00418. No gene is listed for this step.
(4) UDP-N-acetyl-D-galactosamine => UDP-N-acetyl-D-galactosaminuronic acid. UDP-N-acetyl-D-galactosamine + 2 NAD+ + H2O <=> UDP-N-acetyl-D-galactosaminuronic acid + 2 NADH + 2 H+ (R06894, EC 1.1.1.-). Catalysed by UDP-N-acetyl-D-glucosamine/UDP-N-acetyl-D-galactosamine dehydrogenase: NPX36_10780.

Further reactions
- UDP-glucose => UDP-glucuronate. UDP-glucose + H2O + 2 NAD+ <=> UDP-glucuronate + 2 NADH + 2 H+ (R00286, EC 1.1.1.22). Catalysed by UDPglucose 6-dehydrogenase: NPX36_00660.
- D-Mannose 1-phosphate <=> GDP-mannose. GTP + D-Mannose 1-phosphate <=> Diphosphate + GDP-mannose (R00885, EC 2.7.7.13). Catalysed by mannose-1-phosphate guanylyltransferase: NPX36_07360.

Compounds on the reference map, across all species
UDP-glucose; UDP-N-acetyl-alpha-D-glucosamine; UDP-alpha-D-galactose; D-Fructose 6-phosphate; GDP-mannose; D-Glucose 1-phosphate; CMP-N-acetylneuraminate; UDP-glucuronate; UDP-N-acetyl-D-galactosamine; N-Acetylneuraminate; D-Mannose 6-phosphate; GDP-L-fucose; CDP-glucose; UDP-D-galacturonate; D-Mannose 1-phosphate; N-Acetyl-D-mannosamine; dTDP-4-dehydro-beta-L-rhamnose; dTDP-glucose; UDP-N-acetyl-D-mannosamine; CDP-4-dehydro-6-deoxy-D-glucose; GDP-4-dehydro-6-deoxy-D-mannose; CDP-abequose; UDP-L-iduronate; GDP-6-deoxy-D-talose; GDP-6-deoxy-D-mannose; dTDP-6-deoxy-beta-L-talose; dTDP-L-rhamnose; CDP-3,6-dideoxy-D-glucose; CDP-3,6-dideoxy-D-mannose; UDP-alpha-D-galactofuranose; dTDP-4-amino-4,6-dideoxy-D-glucose; CDP-4-dehydro-3,6-dideoxy-D-glucose; dTDP-4-amino-4,6-dideoxy-D-galactose; N-Acetyl-alpha-D-glucosamine 1-phosphate; UDP-N-acetyl-2-amino-2-deoxy-D-glucuronate; UDP-2-acetamido-4-dehydro-2,6-dideoxyglucose; UDP-2-acetamido-4-amino-2,4,6-trideoxy-alpha-D-glucose; dTDP-4-acetamido-4,6-dideoxy-D-glucose; UDP-N-acetyl-D-mannosaminouronate; dTDP-D-fucose; dTDP-4-oxo-6-deoxy-D-glucose; dTDP-3-oxo-6-deoxy-D-glucose; dTDP-3-amino-3,6-dideoxy-D-glucose; UDP-N-acetyl-D-galactosaminuronic acid; CDP-4-dehydro-3,6-dideoxy-D-glucose epimer; CDP-ascarylose; UDP-2,3-diacetamido-2,3-dideoxy-alpha-D-glucuronate; UDP-2,3-diacetamido-2,3-dideoxy-alpha-D-mannuronate; UDP-2-acetamido-2,6-dideoxy-beta-L-arabino-hexos-4-ulose; dTDP-3-amino-3,6-dideoxy-alpha-D-galactopyranose; dTDP-3-dehydro-6-deoxy-alpha-D-galactopyranose; UDP-4-amino-4,6-dideoxy-N-acetyl-beta-L-altrosamine; UDP-2,4-bis(acetamido)-2,4,6-trideoxy-beta-L-altropyranose; 2,4-Bis(acetamido)-2,4,6-trideoxy-beta-L-altropyranose; Pseudaminic acid; CMP-pseudaminic acid; dTDP-3-acetamido-3,6-dideoxy-alpha-D-galactopyranose; UDP-2-acetamido-3-amino-2,3-dideoxy-alpha-D-glucuronate; UDP-2-acetamido-2-deoxy-alpha-D-ribo-hex-3-uluronate; dTDP-4-acetamido-4,6-dideoxy-alpha-D-galactose; GDP-4-dehydro-3,6-dideoxy-alpha-D-mannose; GDP-beta-L-colitose; GDP-4-amino-4,6-dideoxy-alpha-D-mannose; GDP-4-acetamido-4,6-dideoxy-alpha-D-mannose; dTDP-alpha-D-fucofuranose; UDP-2-acetamido-2,6-dideoxy-beta-L-talose; UDP-2-acetamido-2,6-dideoxy-beta-L-lyxo-4-hexulose; UDP-N-acetyl-beta-L-fucosamine; UDP-2-acetamido-2-deoxy-alpha-D-galacturonamide; UDP-2,3-dideoxy-2-acetamido-3-acetamidino-alpha-D-mannuronic acid; UDP-2-acetamido-4-(D-alanylamino)-2,4,6-trideoxy-alpha-D-glucopyranose; UDP-2-acetamido-4-(D-alanylamino)-2,4,6-trideoxy-alpha-D-mannopyranose; 2-Acetamido-4-(D-alanylamino)-2,4,6-trideoxy-D-mannopyranose; 5-N-Acetyl-7-N-(D-alanyl)-legionaminic acid; CMP-5-N-acetyl-7-N-(D-alanyl)-legionaminic acid; UDP-2,4-diacetamido-2,4,6-trideoxy-beta-L-idose; UDP-2,4-diacetamido-2,4,6-trideoxy-beta-L-gulose; 2,4-Diacetamido-2,4,6-trideoxy-beta-L-gulose; 5,7-Diacetamido-3,5,7,9-tetradeoxy-L-glycero-D-galacto-non-2-ulosonic acid; CMP-5,7-diacetamido-3,5,7,9-tetradeoxy-L-glycero-D-galacto-non-2-ulosonic acid; dTDP-3-acetamido-3,6-dideoxy-alpha-D-glucose; UDP-2-acetamido-2,6-dideoxy-beta-L-mannose; UDP-2-acetamido-2,6-dideoxy-beta-L-glucose; UDP-2-acetamido-2,6-dideoxy-alpha-D-galactose; UDP-2-acetamido-2,6-dideoxy-alpha-D-glucose; UDP-2,6-dideoxy-2-acetamidino-beta-L-galactose; UDP-4-amino-4,6-dideoxy-N-acetyl-beta-L-idosamine; GDP-N-formyl-alpha-D-perosamine; UDP-2-acetamido-4-amino-2,4,6-trideoxy-D-galactose; UDP-2-acetamido-2-deoxy-L-altruronic acid

Modules complete in this genome
- CMP-KDO biosynthesis, ribulose-5P => CMP-KDO (M00063)
- dTDP-L-Rha biosynthesis, Glc-1P => dTDP-L-Rha (M00793)

Related pathways
- Amino sugar and nucleotide sugar metabolism
